# Glycerolipid metabolism - Candidatus Pelagibacter giovannonii
KEGG pathway peg00561
Organism: Candidatus Pelagibacter giovannonii (Prokaryotes > Bacteria > Alphaproteobacteria > Pelagibacter)
Genes are placed on KEGG's reference pathway by orthology. The organism may not use every step.
Class: Metabolism > Lipid metabolism

Reactions
* 1-Acyl-sn-glycerol 3-phosphate => Phosphatidate. Phosphatidate + CoA <=> 1-Acyl-sn-glycerol 3-phosphate + Acyl-CoA (R02241, EC 2.3.1.51). Catalysed by 1-acyl-sn-glycerol-3-phosphate acyltransferase: E5R92_04255.
* Acyl phosphate + sn-Glycerol 3-phosphate => 1-Acyl-sn-glycerol 3-phosphate. Acyl phosphate + sn-Glycerol 3-phosphate <=> 1-Acyl-sn-glycerol 3-phosphate + Orthophosphate (R12241, EC 2.3.1.275). Catalysed by acyl phosphate:glycerol-3-phosphate acyltransferase: plsY (E5R92_00620).
* D-Glyceraldehyde <=> D-Glycerate. D-Glyceraldehyde + NAD+ + H2O <=> D-Glycerate + NADH + H+ (R01752, EC 1.2.1.3). Catalysed by aldehyde dehydrogenase (NAD+): E5R92_01665, E5R92_06610.
* D-Glycerate => 3-Phospho-D-glycerate. ATP + D-Glycerate <=> ADP + 3-Phospho-D-glycerate (R01514, EC 2.7.1.31). Catalysed by D-glycerate 3-kinase: E5R92_02870.
* Acyl-[acyl-carrier protein] => Acyl phosphate. Acyl-[acyl-carrier protein] + Orthophosphate <=> Acyl phosphate + Acyl-carrier protein (R12240, EC 2.3.1.274). Catalysed by phosphate acyltransferase: plsX (E5R92_00860).
